L-proline degradation into L-glutamate in Virgibacillus chiguensis

Class: Amino-acid degradation. Proteins placed by automatic annotation (unreviewed entries).

Sub-pathway: L-glutamate from L-proline
Step 1 of 2: proline dehydrogenase (EC 1.5.5.2). Genes: SAMN05421807_103114 (A0A1M5PL31), SAMN05421807_104239 (A0A1M5QR75)
  L-proline + a quinone = (S)-1-pyrroline-5-carboxylate + a quinol + H(+) [RHEA:23784]
Step 2 of 2: L-glutamate gamma-semialdehyde dehydrogenase (EC 1.2.1.88). Genes: rocA (SAMN05421807_103113, A0A1M5PMK5)
  L-glutamate 5-semialdehyde + NAD(+) + H2O = L-glutamate + NADH + 2 H(+) [RHEA:30235]
